Carbohydrate-active enzymes of one genome, by CAZy family (locus or protein name [GenBank protein]).
Glycoside Hydrolases (GH) in 15 proteins; GlycosylTransferases (GT) in 57 proteins; Carbohydrate Esterases (CE) in 4 proteins; Carbohydrate-Binding Modules (CBM) in 1 proteins

GH3
  RHI71_01920 [WNC48033.1]
GH10
  RHI71_06565 [WNC46448.1]
GH23
  RHI71_04850 [WNC48584.1]
GH38
  RHI71_00640 [WNC47790.1]
GH57
  RHI71_07265 [WNC46580.1]
  RHI71_08825 [WNC46880.1]
  RHI71_07015 [WNC46532.1]
GH77
  RHI71_01385 (MalQ) [WNC47932.1]
GH102
  RHI71_05925 [WNC48791.1]
GH104
  RHI71_02250 [WNC48092.1]
GH116
  RHI71_04295 [WNC48477.1]
GH120
  RHI71_04925 (fragment) [WNC48598.1]
GH176
  RHI71_11915 [WNC47456.1]
GHnc
  RHI71_09860 [WNC47075.1]
GT2
  RHI71_00525 [WNC47769.1]
  RHI71_05820 [WNC48772.1]
  RHI71_06725 [WNC46477.1]
  RHI71_11590 [WNC47395.1]
  RHI71_00920 [WNC47844.1]
  RHI71_10835 [WNC47255.1]
  RHI71_02275 [WNC48097.1]
  RHI71_10185 [WNC47135.1]
  RHI71_00175 [WNC47704.1]
  RHI71_11595 [WNC47396.1]
  RHI71_00180 [WNC47705.1]
  RHI71_05855 [WNC48778.1]
  RHI71_04935 [WNC48600.1]
  RHI71_08475 [WNC46815.1]
  RHI71_03905 [WNC48402.1]
  RHI71_03370 [WNC48303.1]
  RHI71_05825 [WNC48773.1]
  RHI71_06800 [WNC46492.1]
GT4
  RHI71_03910 (fragment) [WNC48403.1]
  RHI71_10000 [WNC47100.1]
  RHI71_03920 [WNC48405.1]
  RHI71_03950 [WNC48410.1]
  RHI71_12910 [WNC47648.1]
  RHI71_03875 [WNC48396.1]
  RHI71_03455 (fragment) [WNC48317.1]
  RHI71_01895 [WNC48028.1]
  RHI71_00440 [WNC47752.1]
  RHI71_10005 [WNC47101.1]
  RHI71_06790 [WNC46490.1]
  RHI71_00685 [WNC47798.1]
  RHI71_03935 (fragment) [WNC48407.1]
  RHI71_07685 [WNC46663.1]
GT5
  RHI71_01100 (GlgA) [WNC47878.1]
GT9
  RHI71_08130 [WNC46749.1]
GT11
  RHI71_05815 [WNC48771.1]
GT19
  RHI71_00495 (LpxB) [WNC47763.1]
GT21
  RHI71_06385 [WNC48881.1]
GT26
  RHI71_07880 [WNC46701.1]
  RHI71_04160 [WNC48452.1]
GT28
  RHI71_11665 (MurG) [WNC47409.1]
GT35
  RHI71_11870 (GlgP) [WNC47447.1]
  RHI71_05190 [WNC48650.1]
  RHI71_09335 [WNC46975.1]
GT39
  RHI71_12570 [WNC47583.1]
GT41
  RHI71_03440 (fragment) [WNC48314.1]
  RHI71_00150 [WNC47699.1]
  RHI71_03435 (fragment) [WNC48313.1]
GT51
  RHI71_11950 [WNC47463.1]
  RHI71_10385 [WNC48936.1]
GT119
  RHI71_09965 (RodA) [WNC47093.1]
  RHI71_05495 (RodA) [WNC48708.1]
  RHI71_07795 [WNC46684.1]
GT121
  RHI71_08710 [WNC46857.1]
GT122
  RHI71_03945 (fragment) [WNC48409.1]
GTnc
  RHI71_02745 [WNC48187.1]
  RHI71_05810 [WNC48770.1]
  RHI71_00670 (PseG) [WNC47795.1]
CE4
  RHI71_02225 [WNC48087.1]
  RHI71_08305 [WNC46783.1]
CE9
  RHI71_09405 (NagA) [WNC46989.1]
CE11
  RHI71_11560 (LpxC) [WNC47389.1]
CBM48+GH13
  RHI71_12890 (GlgB) [WNC47645.1]

Together, these records describe Thermosynechococcus sp. GLH333.